One subsystem of EMBL GEMs Planobispora rosea ATCC 53733, a genome-scale metabolic model of Planobispora rosea ATCC 53733: 5 reactions and 8 genes.
The model file names no subsystems; reactions are grouped by the subsystem or pathway that their identifiers have in BiGG, VMH, KEGG or MetaCyc, so a group may be only a fragment of its pathway.

- L-Alanine ⇌ D-Alanine in the cytosol. Alanine racemase (EC 5.1.1.1), encoded by WP_068921214.1.
- 2-Oxoglutarate + L-Alanine ⇌ L-Glutamate + Pyruvate in the cytosol. L-alanine transaminase (EC 2.6.1.2), encoded by WP_084780248.1 or WP_084780700.1.
- 2-Oxoglutarate + L-Aspartate ⇌ L-Glutamate + Oxaloacetate in the cytosol. Aspartate transaminase (EC 2.6.1.1), encoded by WP_068921135.1 or WP_084780248.1 or WP_084780617.1.
- L-Aspartate + ATP + L-Glutamine + H2O → AMP + L-Asparagine + L-Glutamate + H+ + Diphosphate in the cytosol. Asparagine synthase (glutamine-hydrolysing) (EC 6.3.5.4), encoded by WP_068920600.1 or WP_068925326.1.
- L-Aspartate + H2O + O2 → Hydrogen peroxide + Ammonium + Oxaloacetate in the cytosol. L-aspartate oxidase (EC 1.4.3.2), encoded by WP_068928090.1.

Subsystem: Alanine and Aspartate Metabolism